IMP biosynthesis via salvage pathway in Pseudothermotoga thermarum DSM 5069

Class: Purine metabolism. Proteins placed by automatic annotation (unreviewed entries).

Sub-pathway: IMP from hypoxanthine
Step 1 of 1: hypoxanthine phosphoribosyltransferase (EC 2.4.2.8). Genes: Theth_0011 (F7YTE1)
  GMP + diphosphate = guanine + 5-phospho-alpha-D-ribose 1-diphosphate [RHEA:25424]
  IMP + diphosphate = hypoxanthine + 5-phospho-alpha-D-ribose 1-diphosphate [RHEA:17973]
